Organism: Corallococcus terminator. Proteins placed by automatic annotation (unreviewed entries).

Other members. Genes: D7V88_36430 (A0A3A8I6X0)

Pathway: hopanoid biosynthesis (secondary metabolite biosynthesis) in Corallococcus terminator.
